Enterobactin biosynthesis in Pseudomonas jinjuensis

Class: Siderophore biosynthesis. Proteins placed by automatic annotation (unreviewed entries).

Member. Genes: SAMN05216193_106123 (A0A1H0FAQ8)
  apo-[aryl-carrier protein] + CoA = holo-[aryl-carrier protein] + adenosine 3',5'-bisphosphate + H(+) [RHEA:48404]
  apo-[peptidyl-carrier protein] + CoA = holo-[peptidyl-carrier protein] + adenosine 3',5'-bisphosphate + H(+) [RHEA:46228]
